A KEGG organism pathway
Organism: Clostridium scindens (Prokaryotes > Bacteria > Clostridia > Lachnoclostridium)
Derived from the reference map by orthology, which does not show that the pathway is active here.

## Reactions
Cys-Gly => Glycine + L-Cysteine. Cys-Gly + H2O <=> L-Cysteine + Glycine (R00899, EC 3.4.13.-). Catalysed by dipeptidase D: pepD (HDCHBGLK_03082).
R-S-Cysteinylglycine => S-Substituted L-cysteine + Glycine. R-S-Cysteinylglycine + H2O <=> S-Substituted L-cysteine + Glycine (R04951, EC 3.4.13.-). Catalysed by dipeptidase D: pepD.
NADP+ => NADPH. Isocitrate + NADP+ <=> 2-Oxoglutarate + CO2 + NADPH + H+ (R00267, EC 1.1.1.42). Catalysed by isocitrate dehydrogenase: icd (HDCHBGLK_02926).
NADP+ => NADPH. 6-Phospho-D-gluconate + NADP+ <=> D-Ribulose 5-phosphate + CO2 + NADPH + H+ (R01528, EC 1.1.1.44). Catalysed by 6-phosphogluconate dehydrogenase: gnd (HDCHBGLK_00711).

This pathway is Glutathione metabolism - Clostridium scindens.
KEGG pathway csci00480
Class: Metabolism > Metabolism of other amino acids
